Pathway: Methane metabolism - Psychrobacter cryohalolentis
KEGG pathway pcr00680
Organism: Psychrobacter cryohalolentis (Prokaryotes > Bacteria > other Gammaproteobacteria > Psychrobacter)
Derived from the reference map by orthology, which does not show that the pathway is active here.
Class: Metabolism > Energy metabolism

Serine biosynthesis, glycerate-3P => serine (module M00020, complete in this genome)
1. 3-Phospho-D-glycerate => 3-Phosphonooxypyruvate. 3-Phospho-D-glycerate + NAD+ <=> 3-Phosphonooxypyruvate + NADH + H+ (R01513, EC 1.1.1.95). Catalysed by D-3-phosphoglycerate dehydrogenase / 2-oxoglutarate reductase: Pcryo_0410.
2. 3-Phosphonooxypyruvate => O-Phospho-L-serine. O-Phospho-L-serine + 2-Oxoglutarate <=> 3-Phosphonooxypyruvate + L-Glutamate (R04173, EC 2.6.1.52). Catalysed by phosphoserine aminotransferase: Pcryo_1434.
3. O-Phospho-L-serine => L-Serine. O-Phospho-L-serine + H2O <=> L-Serine + Orthophosphate (R00582, EC 3.1.3.3). Catalysed by phosphoserine phosphatase: Pcryo_2146.

Formaldehyde assimilation, serine pathway (module M00346, partly present)
1. Glycine => L-Serine. 5,10-Methylenetetrahydrofolate + Glycine + H2O <=> Tetrahydrofolate + L-Serine (R00945, EC 2.1.2.1). Catalysed by glycine hydroxymethyltransferase: Pcryo_0318.
2. L-Serine => Hydroxypyruvate. L-Serine + Glyoxylate <=> Hydroxypyruvate + Glycine (R00588, EC 2.6.1.45). Catalysed by alanine-glyoxylate transaminase / serine-glyoxylate transaminase / serine-pyruvate transaminase: Pcryo_0981.
3. Hydroxypyruvate => D-Glycerate. D-Glycerate + NAD+ <=> Hydroxypyruvate + NADH + H+ (R01388, EC 1.1.1.29). Catalysed by glycerate dehydrogenase: Pcryo_2289.
4. D-Glycerate => 2-Phospho-D-glycerate. Reaction R08572. No gene is listed for this step.
5. 2-Phospho-D-glycerate <=> Phosphoenolpyruvate. 2-Phospho-D-glycerate <=> Phosphoenolpyruvate + H2O (R00658, EC 4.2.1.11). Catalysed by enolase 1/2/3: Pcryo_1870.
6. Phosphoenolpyruvate => Oxaloacetate. Orthophosphate + Oxaloacetate <=> H2O + Phosphoenolpyruvate + CO2 (R00345, EC 4.1.1.31). Catalysed by phosphoenolpyruvate carboxylase: Pcryo_1822.
7. Oxaloacetate => (S)-Malate. (S)-Malate + NAD+ <=> Oxaloacetate + NADH + H+ (R00342, EC 1.1.1.37). Catalysed by malate dehydrogenase: Pcryo_2044.
8. (S)-Malate => L-Malyl-CoA. Reaction R01256. No gene is listed for this step.
9. L-Malyl-CoA => Glyoxylate. Reaction R00473. No gene is listed for this step.
10. Glyoxylate => Glycine. Reaction R00588 (Pcryo_0981), as in step 2 of module M00346.

Formaldehyde assimilation, xylulose monophosphate pathway (module M00344, partly present)
1. Formaldehyde => Glycerone. Reaction R01440. No gene is listed for this step.
2. Glycerone => Glycerone phosphate. Reaction R01011. No gene is listed for this step.
3. Glycerone phosphate <=> D-Fructose 1,6-bisphosphate. D-Fructose 1,6-bisphosphate <=> Glycerone phosphate + D-Glyceraldehyde 3-phosphate (R01068, EC 4.1.2.13). Catalysed by fructose-bisphosphate aldolase, class I: Pcryo_0092; fructose-bisphosphate aldolase, class II: Pcryo_0683.
4. D-Fructose 1,6-bisphosphate => D-Fructose 6-phosphate. D-Fructose 1,6-bisphosphate + H2O <=> D-Fructose 6-phosphate + Orthophosphate (R00762, EC 3.1.3.11). Catalysed by fructose-1,6-bisphosphatase I: Pcryo_0530.

Further reactions
* Acetate <=> Acetyl phosphate. ATP + Acetate <=> ADP + Acetyl phosphate (R00315, EC 2.7.2.1). Catalysed by acetate kinase: Pcryo_0217.
* Acetyl phosphate <=> Acetyl-CoA. Acetyl-CoA + Orthophosphate <=> CoA + Acetyl phosphate (R00230, EC 2.3.1.8). Catalysed by phosphate acetyltransferase: Pcryo_0216.
* Acetate <=> Acetyl-CoA. ATP + Acetate + CoA <=> AMP + Diphosphate + Acetyl-CoA (R00235, EC 6.2.1.1). Catalysed by acetyl-CoA synthetase: Pcryo_0203, Pcryo_0838.
* (2R)-3-Sulfolactate => 3-Sulfopyruvate. (2R)-3-Sulfolactate + NAD+ <=> 3-Sulfopyruvate + NADH + H+ (R07136, EC 1.1.1.37). Catalysed by malate dehydrogenase: Pcryo_2044.
* L-Serine => 5,10-Methylenetetrahydromethanopterin. L-Serine + 5,6,7,8-Tetrahydromethanopterin <=> 5,10-Methylenetetrahydromethanopterin + Glycine + H2O (R09099, EC 2.1.2.1). Catalysed by glycine hydroxymethyltransferase: Pcryo_0318.
* 2-Phospho-D-glycerate <=> 3-Phospho-D-glycerate (R01518, EC 5.4.2.12). Catalysed by 2,3-bisphosphoglycerate-independent phosphoglycerate mutase: Pcryo_0673.
* Pyruvate => Phosphoenolpyruvate. ATP + Pyruvate + H2O <=> AMP + Phosphoenolpyruvate + Orthophosphate (R00199, EC 2.7.9.2). Catalysed by pyruvate, water dikinase: Pcryo_1034.
* S-(Hydroxymethyl)glutathione => S-Formylglutathione. S-(Hydroxymethyl)glutathione + NAD+ <=> S-Formylglutathione + NADH + H+ (R06983, EC 1.1.1.284). Catalysed by S-(hydroxymethyl)glutathione dehydrogenase / alcohol dehydrogenase: Pcryo_1939.
* S-Formylglutathione => Formate. S-Formylglutathione + H2O <=> Formate + Glutathione (R00527, EC 3.1.2.12). Catalysed by S-formylglutathione hydrolase: Pcryo_1996.

Modules complete in this genome
* Serine biosynthesis, glycerate-3P => serine (M00020)
